Organism: Candidatus Methylomirabilis lanthanidiphila. Proteins placed by automatic annotation (unreviewed entries).

Sub-pathway: UDP from UMP (UMPK route)
Step 1 of 1: UMP kinase (EC 2.7.4.22). Genes: pyrH_2 (MELA_01636, A0A564ZIY5)
  UMP + ATP = UDP + ADP [RHEA:24400]

Sub-pathway: CTP from UDP
Step 2 of 2: CTP synthase (glutamine hydrolyzing) (EC 6.3.4.2). Genes: pyrG (MELA_01294, A0A564ZHW2)
  UTP + L-glutamine + ATP + H2O = CTP + L-glutamate + ADP + phosphate + 2 H(+) [RHEA:26426]
  L-glutamine + H2O = L-glutamate + NH4(+) [RHEA:15889]
  UTP + NH4(+) + ATP = CTP + ADP + phosphate + 2 H(+) [RHEA:16597]

Pathway: CTP biosynthesis via de novo pathway (pyrimidine metabolism) in Candidatus Methylomirabilis lanthanidiphila.
